One subsystem of EMBL GEMs Anaerocolumna xylanovorans DSM 12503, a genome-scale metabolic model of Anaerocolumna xylanovorans DSM 12503: 4 reactions and 3 genes.
The model file names no subsystems; reactions are grouped by the subsystem or pathway that their identifiers have in BiGG, VMH, KEGG or MetaCyc, so a group may be only a fragment of its pathway.

- ATP + CoA + Hexadecanoate (n-C16:0) => AMP + Palmitoyl-CoA (n-C16:0CoA) + Diphosphate in the cytosol. Fatty acid  CoA ligase  hexadecanoate (EC 6.2.1.3), encoded by WP_073588251.1 or WP_073589639.1 or WP_073590691.1.
- ATP + CoA + Hexadecenoate (n-C16:1) => AMP + Hexadecenoyl-CoA (n-C16:1CoA) + Diphosphate in the cytosol. Fatty acid  CoA ligase  hexadecenoate, encoded by WP_073588251.1 or WP_073590691.1.
- ATP + CoA + Octadecanoate (n-C18:0) => AMP + Diphosphate + Stearoyl-CoA (n-C18:0CoA) in the cytosol. Fatty acid  CoA ligase  octadecanoate (EC 6.2.1.3), encoded by WP_073589639.1.
- ATP + CoA + Octadecenoate (n-C18:1) => AMP + Octadecenoyl-CoA (n-C18:1CoA) + Diphosphate in the cytosol. Fatty acid  CoA ligase  octadecenoate, encoded by WP_073588251.1 or WP_073590691.1.

Genes: WP_073588251.1, WP_073589639.1, WP_073590691.1

Subsystem: Fatty acid activation